Organism: Terfezia boudieri ATCC MYA-4762. Proteins placed by automatic annotation (unreviewed entries).

Sub-pathway: L-alpha-aminoadipate from 2-oxoglutarate
Step 1 of 5: homocitrate synthase (EC 2.3.3.14). Genes: L211DRAFT_834105 (A0A3N4M2J3)
  acetyl-CoA + 2-oxoglutarate + H2O = (2R)-homocitrate + CoA + H(+) [RHEA:12929]
Step 3 of 5: homoaconitate hydratase (EC 4.2.1.36). Genes: L211DRAFT_850054 (A0A3N4LQY1)
  (2R,3S)-homoisocitrate = cis-homoaconitate + H2O [RHEA:15485]

Sub-pathway: L-lysine from L-alpha-aminoadipate (fungal route)
Step 1 of 3: L-aminoadipate-semialdehyde dehydrogenase (EC 1.2.1.31); L-2-aminoadipate reductase (EC 1.2.1.95). Genes: L211DRAFT_865443 (A0A3N4M5C2)
  (S)-2-amino-6-oxohexanoate + NADP(+) + H2O = L-2-aminoadipate + NADPH + 2 H(+) [RHEA:12304]
  (S)-2-amino-6-oxohexanoate + NAD(+) + H2O = L-2-aminoadipate + NADH + 2 H(+) [RHEA:12308]
  (S)-2-amino-6-oxohexanoate + AMP + diphosphate + NADP(+) = L-2-aminoadipate + NADPH + ATP + H(+) [RHEA:46936]
Step 3 of 3: saccharopine dehydrogenase (NAD(+), L-lysine-forming) (EC 1.5.1.7). Genes: L211DRAFT_863660 (A0A3N4L9S3), L211DRAFT_855540 (A0A3N4M3Y1)
  L-saccharopine + NAD(+) + H2O = L-lysine + 2-oxoglutarate + NADH + H(+) [RHEA:12440]

Pathway: L-lysine biosynthesis via AAA pathway (amino-acid biosynthesis) in Terfezia boudieri ATCC MYA-4762.
